Carbapenem biosynthesis - Histoplasma mississippiense
KEGG pathway aje00332
Organism: Histoplasma mississippiense (Eukaryotes > Fungi > Ascomycetes > Eurotiomycetes)
The steps and any description are KEGG's general ones. This genome's genes are matched to them by orthology.
Class: Metabolism > Biosynthesis of other secondary metabolites

[Reactions]
* L-Glutamate => L-Glutamyl 5-phosphate. ATP + L-Glutamate <=> ADP + L-Glutamyl 5-phosphate (R00239, EC 2.7.2.11). Catalysed by glutamate 5-kinase: HCAG_07435.
* L-Glutamyl 5-phosphate => L-Glutamate 5-semialdehyde. L-Glutamate 5-semialdehyde + Orthophosphate + NADP+ <=> L-Glutamyl 5-phosphate + NADPH + H+ (R03313, EC 1.2.1.41). Catalysed by glutamate-5-semialdehyde dehydrogenase: HCAG_07464.
